Organism: Celeribacter baekdonensis B30. Proteins placed by automatic annotation (unreviewed entries).

Sub-pathway: L-homocysteine from S-adenosyl-L-homocysteine
Step 1 of 1: adenosylhomocysteinase (EC 3.13.2.1). Genes: ahcY (B30_02495, K2JJD9)
  S-adenosyl-L-homocysteine + H2O = L-homocysteine + adenosine [RHEA:21708]

Pathway: L-homocysteine biosynthesis (amino-acid biosynthesis) in Celeribacter baekdonensis B30.
